A KEGG organism pathway
Organism: Vulpes lagopus (Arctic fox) (Eukaryotes > Animals > Mammals > Carnivora)
Genes are placed on KEGG's reference pathway by orthology. The organism may not use every step.

Interactions and regulation (reference wiring, genes placed by orthology)
  TNFRSF1A activates FADD.
  FADD activates CASP8.
  CASP8 activates CASP7.
  BID group (BID, BCL2L11, PMAIP1, BBC3, 121480314 [BID]) inhibits BCL2/BCL2L1.
  BCL2/BCL2L1 inhibits BAX and BAK1.
  DIABLO inhibits BIRC2/XIAP/121500437 [BIRC2_3].
  BIRC2/XIAP/121500437 [BIRC2_3] inhibits CASP9, CASP7 and CASP3.
  CASP9 activates CASP7 and CASP3.
  HTRA2 inhibits BIRC2/XIAP/121500437 [BIRC2_3].
  SEPTIN4 inhibits BIRC2/XIAP/121500437 [BIRC2_3].
  121474881 [CYC] group (121474881 [CYC], 121480404 [CYC], 121482342 [CYC], 121488803 [CYC]) activates APAF1.
  APAF1 activates CASP9.
  MAPK8/MAPK10/MAPK9 indirectly activates APAF1.
  BIRC7 inhibits CASP7.
  NGFR activates FADD.
  BCL2L1 inhibits BAK1.

Genes
  APAF1 (121481178): apoptotic protease-activating factor 1 isoform X1 [K02084]
  BAX (121484229): apoptosis regulator BAX isoform X1 [K02159]
  BCL2 (121481811): apoptosis regulator Bcl-2 isoform X1 [K02161]
  CASP3 (121489913): caspase-3 isoform X1 [K02187; EC 3.4.22.56]
  FADD (121471748): FAS-associated death domain protein [K02373]
  BOK (121497470): Bcl-2-related ovarian killer protein [K02561]
  NGFR (121473983): tumor necrosis factor receptor superfamily member 16 [K02583]
  TNFRSF1A (121480007): tumor necrosis factor receptor superfamily member 1A isoform X1 [K03158]
  CASP7 (121485514): caspase-7 [K04397; EC 3.4.22.60]
  CASP8 (121480703): caspase-8 [K04398; EC 3.4.22.61]
  CASP9 (121498045): caspase-9 isoform X1 [K04399; EC 3.4.22.62]
  MAPK8 (121482830): mitogen-activated protein kinase 8 isoform X1 [K04440; EC 2.7.11.24]
  MAPK10 (121493739): mitogen-activated protein kinase 10 isoform X1 [K04440; EC 2.7.11.24]
  MAPK9 (121494640): mitogen-activated protein kinase 9 isoform X1 [K04440; EC 2.7.11.24]
  BCL2L1 (121478042): bcl-2-like protein 1 [K04570]
  XIAP (121482906): E3 ubiquitin-protein ligase XIAP isoform X1 [K04725; EC 2.3.2.27]
  121480314: BH3-interacting domain death agonist-like [K04726]
  BID (121480402): BH3-interacting domain death agonist isoform X1 [K04726]
  BECN1 (121473902): beclin-1 isoform X1 [K08334]
  BECN2 (121487649): beclin-2 [K08334]
  HTRA2 (121490681): serine protease HTRA2, mitochondrial [K08669; EC 3.4.21.108]
  121474881: cytochrome c [K08738]
  121480404: cytochrome c-like [K08738]
  121482342: cytochrome c-like [K08738]
  121488803: cytochrome c-like [K08738]
  PMAIP1 (121481985): phorbol-12-myristate-13-acetate-induced protein 1 [K10131]
  BBC3 (121485860): bcl-2-binding component 3 [K10132]
  DIABLO (121475588): diablo [K10522]
  BIRC6 (121490419): baculoviral IAP repeat-containing protein 6 isoform X1 [K10586; EC 2.3.2.23]
  BAK1 (121497413): bcl-2 homologous antagonist/killer isoform X1 [K14021]
  BIRC2 (121500037): baculoviral IAP repeat-containing protein 2 [K16060]
  121500437: baculoviral IAP repeat-containing protein 3 [K16060]
  BIRC7 (121478287): baculoviral IAP repeat-containing protein 7/8 [K16061]
  BCL2L11 (121491466): bcl-2-like protein 11 isoform X1 [K16341]
  SEPTIN4 (121472999): septin-4 isoform X1 [K16943]

The pathway described above: Apoptosis - multiple species - Vulpes lagopus (Arctic fox)
KEGG pathway vlg04215
Class: Cellular Processes > Cell growth and death
